Acetoin degradation in Oceanobacillus sojae

Class: Ketone degradation. Proteins placed by automatic annotation (unreviewed entries).

Other members. Genes: acuC (OSO01_27520, A0A511ZKM7)
